DTDP-L-rhamnose biosynthesis in Bradyrhizobium valentinum

Class: Carbohydrate biosynthesis. Proteins placed by automatic annotation (unreviewed entries).

Member: dTDP-4-dehydrorhamnose 3,5-epimerase (EC 5.1.3.13). Genes: CP49_04185 (A0A0R3M1F6)
  dTDP-4-dehydro-6-deoxy-alpha-D-glucose = dTDP-4-dehydro-beta-L-rhamnose [RHEA:16969]
